Pathway: Arginine biosynthesis - Micromonospora aurantiaca
KEGG pathway mau00220
Organism: Micromonospora aurantiaca (Prokaryotes > Bacteria > Actinomycetota > Micromonospora)
The steps and any description are KEGG's general ones. This genome's genes are matched to them by orthology.
Class: Metabolism > Amino acid metabolism

Ornithine-ammonia cycle (module M00978, complete in this genome)
1. Ammonia => L-Glutamine. ATP + L-Glutamate + Ammonia <=> ADP + Orthophosphate + L-Glutamine (R00253, EC 6.3.1.2). Catalysed by glutamine synthetase: Micau_1447, Micau_2694, Micau_4621, Micau_4635.
2. L-Glutamine => Carbamoyl phosphate. 2 ATP + L-Glutamine + HCO3- + H2O <=> 2 ADP + Orthophosphate + L-Glutamate + Carbamoyl phosphate (R00575, EC 6.3.5.5). Catalysed by carbamoyl-phosphate synthase large subunit: Micau_2335; carbamoyl-phosphate synthase small subunit: Micau_2334.
3. Carbamoyl phosphate => L-Citrulline. Carbamoyl phosphate + L-Ornithine <=> Orthophosphate + L-Citrulline (R01398, EC 2.1.3.3). Catalysed by ornithine carbamoyltransferase: Micau_2375.
4. L-Citrulline => N-(L-Arginino)succinate. ATP + L-Citrulline + L-Aspartate <=> AMP + Diphosphate + N-(L-Arginino)succinate (R01954, EC 6.3.4.5). Catalysed by argininosuccinate synthase: Micau_2377, Micau_4225.
5. N-(L-Arginino)succinate => L-Arginine. N-(L-Arginino)succinate <=> Fumarate + L-Arginine (R01086, EC 4.3.2.1). Catalysed by argininosuccinate lyase: Micau_2378, Micau_3784.
6. L-Arginine => CO2 + Ammonia. L-Arginine + 2 H2O <=> L-Ornithine + CO2 + 2 Ammonia (R13308, EC 3.5.3.27). Catalysed by arginine dihydrolase: Micau_5200, Micau_6232.

Ornithine biosynthesis, glutamate => ornithine (module M00028, complete in this genome)
1. L-Glutamate => N-Acetyl-L-glutamate. Acetyl-CoA + L-Glutamate <=> CoA + N-Acetyl-L-glutamate (R00259, EC 2.3.1.1). Catalysed by amino-acid N-acetyltransferase: Micau_0893; glutamate N-acetyltransferase / amino-acid N-acetyltransferase: Micau_2372; N-acetylglutamate synthase: Micau_5320.
2. N-Acetyl-L-glutamate => N-Acetyl-L-glutamate 5-phosphate. ATP + N-Acetyl-L-glutamate <=> ADP + N-Acetyl-L-glutamate 5-phosphate (R02649, EC 2.7.2.8). Catalysed by acetylglutamate kinase: Micau_2373.
3. N-Acetyl-L-glutamate 5-phosphate => N-Acetyl-L-glutamate 5-semialdehyde. N-Acetyl-L-glutamate 5-semialdehyde + Orthophosphate + NADP+ <=> N-Acetyl-L-glutamate 5-phosphate + NADPH + H+ (R03443, EC 1.2.1.38). Catalysed by N-acetyl-gamma-glutamyl-phosphate reductase: Micau_2371.
4. N-Acetyl-L-glutamate 5-semialdehyde => N-Acetylornithine. N-Acetylornithine + 2-Oxoglutarate <=> N-Acetyl-L-glutamate 5-semialdehyde + L-Glutamate (R02283, EC 2.6.1.11). Catalysed by acetylornithine/N-succinyldiaminopimelate aminotransferase: Micau_2374.
5. N-Acetylornithine <=> L-Ornithine. N-Acetylornithine + L-Glutamate <=> L-Ornithine + N-Acetyl-L-glutamate (R02282, EC 2.3.1.35). Catalysed by glutamate N-acetyltransferase / amino-acid N-acetyltransferase: Micau_2372.

Further reactions
* L-Arginine => L-Ornithine + Urea. L-Arginine + H2O <=> L-Ornithine + Urea (R00551, EC 3.5.3.1). Catalysed by arginase: Micau_3046, Micau_5071.
* L-Glutamate <=> Ammonia. L-Glutamate + NAD+ + H2O <=> 2-Oxoglutarate + Ammonia + NADH + H+ (R00243, EC 1.4.1.2). Catalysed by glutamate dehydrogenase: Micau_5069.
* L-Glutamate <=> Ammonia. L-Glutamate + NADP+ + H2O <=> 2-Oxoglutarate + Ammonia + NADPH + H+ (R00248, EC 1.4.1.4). Catalysed by glutamate dehydrogenase (NADP+): Micau_2804.
* L-Arginine <=> L-Citrulline. L-Arginine + H2O <=> L-Citrulline + Ammonia (R00552, EC 3.5.3.6). Catalysed by arginine deiminase: Micau_6218.
* L-Glutamine => Ammonia. L-Glutamine + H2O <=> L-Glutamate + Ammonia (R00256, EC 3.5.1.2, 6.3.5.5). Catalysed by carbamoyl-phosphate synthase large subunit: Micau_2335; carbamoyl-phosphate synthase small subunit: Micau_2334; phosphoribosylformylglycinamidine synthase subunit PurQ / glutaminase: Micau_0213.
* Urea => Ammonia + HCO3-. Urea + 2 H2O <=> HCO3- + 2 Ammonia (R13420, EC 3.5.1.5). Catalysed by urease subunit beta: Micau_4528; urease subunit gamma: Micau_4529.

Compounds on the reference map, across all species
CO2; Ammonia; L-Glutamate; 2-Oxoglutarate; L-Aspartate; L-Arginine; L-Glutamine; L-Ornithine; Urea; Fumarate; Carbamoyl phosphate; L-Citrulline; N-Acetylornithine; N-Acetyl-L-glutamate; Urea-1-carboxylate; N-Acetyl-L-glutamate 5-semialdehyde; N-(L-Arginino)succinate; N-Acetyl-L-glutamate 5-phosphate; N-Acetyl-L-citrulline; LysW-L-glutamate; LysW-L-glutamyl 5-phosphate; LysW-L-glutamate 5-semialdehyde; LysW-L-ornithine

Modules complete in this genome
* Ornithine biosynthesis, glutamate => ornithine (M00028)
* Arginine biosynthesis, ornithine => arginine (M00844)
* Ornithine-ammonia cycle (M00978)

Related pathways
* Citrate cycle (TCA cycle); Pyrimidine metabolism; Alanine, aspartate and glutamate metabolism; Arginine and proline metabolism; D-Amino acid metabolism; Nitrogen metabolism
